A KEGG organism pathway
Organism: Dendronephthya gigantea (soft corals) (Eukaryotes > Animals > other Eumetazoa > Cnidarians)
The steps and any description are KEGG's general ones. This genome's genes are matched to them by orthology.

## Genes
  114521581: beta-galactosidase-like [K12309; EC 3.2.1.23]
  114527055: beta-galactosidase-like [K12309; EC 3.2.1.23]
  114539918: beta-galactosidase-like [K12309; EC 3.2.1.23]
  114524185: beta-hexosaminidase subunit alpha-like [K12373; EC 3.2.1.52]
  114529592: beta-hexosaminidase subunit beta-like [K12373; EC 3.2.1.52]
  114535614: uncharacterized protein LOC114535614 [K12373; EC 3.2.1.52]
  114535621: hexosaminidase D-like [K14459; EC 3.2.1.52]
  114540941: hexosaminidase D-like [K14459; EC 3.2.1.52]
  114523683: alpha-mannosidase 2C1-like [K01191; EC 3.2.1.24]
  114521705: lysosomal alpha-mannosidase-like [K12311; EC 3.2.1.24]
  114524670: lysosomal alpha-mannosidase-like [K12311; EC 3.2.1.24]
  114524689: beta-mannosidase-like [K01192; EC 3.2.1.25]
  114535988: cytosolic endo-beta-N-acetylglucosaminidase-like [K01227; EC 3.2.1.96]
  114519257: alpha-L-fucosidase-like [K01206; EC 3.2.1.51]
  114521627: N(4)-(Beta-N-acetylglucosaminyl)-L-asparaginase- like [K01444; EC 3.5.1.26]
  114524913: uncharacterized protein LOC114524913 isoform X1 [K01444; EC 3.5.1.26]
  114534451: lysosomal acid glucosylceramidase-like [K01201; EC 3.2.1.45]
  114526284: uncharacterized protein LOC114526284 [K17108; EC 3.2.1.45]
  114526285: uncharacterized protein LOC114526285 [K17108; EC 3.2.1.45]
  114539564: non-lysosomal glucosylceramidase-like [K17108; EC 3.2.1.45]
  114539673: non-lysosomal glucosylceramidase-like [K17108; EC 3.2.1.45]

Name of this pathway: Other glycan degradation - Dendronephthya gigantea (soft corals)
KEGG pathway dgt00511
Class: Metabolism > Glycan biosynthesis and metabolism
